7,8-dihydroneopterin triphosphate biosynthesis in Basidiobolus meristosporus CBS 931.73

Class: Cofactor biosynthesis. Proteins placed by automatic annotation (unreviewed entries).

Other members. Genes: K493DRAFT_279491 (A0A1Y1YNS1), K493DRAFT_206800 (A0A1Y1Z014)
